A KEGG organism pathway
Organism: Tympanuchus pallidicinctus (lesser prairie-chicken) (Eukaryotes > Animals > Birds > Galliformes)
Projected from a reference pathway through KEGG orthologs, so not all of it need apply to this organism.

## Reaction sequence 1
(1) (Gal)2 (GlcA)1 (Xyl)1 (Ser)1 => (Gal)2 (GalNAc)1 (GlcA)1 (Xyl)1 (Ser)1. UDP-N-acetyl-D-galactosamine + G00157 <=> UDP + G00158 (R05929, EC 2.4.1.174). Catalysed by chondroitin sulfate N-acetylgalactosaminyltransferase 1/2: CSGALNACT2 (128077919).
(2) (Gal)2 (GalNAc)1 (GlcA)1 (Xyl)1 (Ser)1 => (Gal)2 (GalNAc)1 (GlcA)2 (Xyl)1 (Ser)1. UDP-D-glucuronate + G00158 <=> UDP + G00159 (R05931, EC 2.4.1.226). Catalysed by chondroitin polymerizing factor: CHPF (128076906); chondroitin polymerizing factor 2: CHPF2 (128087195); chondroitin sulfate synthase: CHSY1 (128075094), CHSY3 (128089493).
(3) (Gal)2 (GalNAc)1 (GlcA)2 (Xyl)1 (Ser)1 => (Gal)2 (GalNAc)2 (GlcA)2 (Xyl)1 (Ser)1. UDP-N-acetyl-D-galactosamine + G00159 <=> UDP + G00160 (R05932, EC 2.4.1.175). Catalysed by chondroitin polymerizing factor: CHPF; chondroitin sulfate synthase: CHSY1, CHSY3.

## Reaction sequence 2 (genes listed for only part of it)
(1) [Protein]-L-serine => (Xyl)1 (Ser)1. UDP-D-xylose + [Protein]-L-serine <=> UDP + G00154 (R05925, EC 2.4.2.26). Catalysed by protein xylosyltransferase: XYLT1 (128079147), XYLT2 (128083071).
(2) (Xyl)1 (Ser)1 => (Gal)1 (Xyl)1 (Ser)1. UDP-D-galactose + G00154 <=> UDP + G00155 (R05926, EC 2.4.1.133). Catalysed by xylosylprotein 4-beta-galactosyltransferase: B4GALT7 (128081644).
(3) (Gal)1 (Xyl)1 (Ser)1 => (Gal)2 (Xyl)1 (Ser)1. UDP-D-galactose + G00155 <=> UDP + G00156 (R05927, EC 2.4.1.134). Catalysed by galactosylxylosylprotein 3-beta-galactosyltransferase: B3GALT6 (128085037).
(4) (Gal)2 (Xyl)1 (Ser)1 => (Gal)2 (GlcA)1 (Xyl)1 (Ser)1. Reaction R05928. No gene is listed for this step.

## Further reactions
  Chondroitin <=> Dermatan (R04104, EC 5.1.3.19). Catalysed by chondroitin-glucuronate 5-epimerase: DSE (128076346), DSEL (128091499).

## Other genes on the map
  CHST11 (128073672): carbohydrate sulfotransferase 11 isoform X1 [K01017; EC 2.8.2.5]
  CHST12 (128078966): carbohydrate sulfotransferase 12 [K04742; EC 2.8.2.5]
  CHST13 (128078576): carbohydrate sulfotransferase 13 isoform X1 [K07779; EC 2.8.2.5]
  CHST3 (128077691): carbohydrate sulfotransferase 3 [K01020; EC 2.8.2.17]
  CHST7 (128071782): carbohydrate sulfotransferase 7 [K04743; EC 2.8.2.17]
  CHST15 (128077535): carbohydrate sulfotransferase 15 [K08106; EC 2.8.2.33]
  UST (128080004): uronyl 2-sulfotransferase isoform X1 [K03193; EC 2.8.2.-]
  CHST14 (128086581): carbohydrate sulfotransferase 14 [K08105; EC 2.8.2.35]

The pathway described above: Glycosaminoglycan biosynthesis - chondroitin sulfate / dermatan sulfate - Tympanuchus pallidicinctus (lesser prairie-chicken)
KEGG pathway tpai00532
Class: Metabolism > Glycan biosynthesis and metabolism

Glycosaminoglycans (GAGs) are linear polysaccharide chains consisting of repeating disaccharide units and form proteglycans by covalently attaching to their core proteins. Chondroitin sulfate (CS) is a glycosaminoglycan with the disaccharide unit of beta-D-galactosamine (GalNAc) and beta-D-glucuronic acid (GlcA), and often modified with ester-linked sulfate at certain positions. Dermatan sulfate (DS) is a modified form of CS, in which a portion of D-glucuronate residues is epimerized to L-iduronates (IdoA). CS and DS are linked to serine residues in core proteins via a linkage tetrasaccharide formed by the transfer of xylose and three more residues. The assembly process of CS is initiated by transferring GalNAc residue to the linkage tetrasaccharide. The polymerization is catalyzed by bifunctional enzymes (chondroitin synthases) possessing both beta 1,3 glucuronosyltransferase and beta 1,4 N-acetylgalactosaminyltransferase activities. Chondroitin polymerization also requires the action of the chondroitin polymerizing factor. There are various O-sulfation patterns in CS and DS, where 4-O sulfation and 6-O sulfation of GalNAc and 2-O-sulfation of the uronic acids (GlcA / IdoA) are mainly found.

## Modules complete in this genome
  Glycosaminoglycan biosynthesis, chondroitin sulfate backbone (M00058)
